Amino acid metabolism > biosynthesis > aspartate family > aspartate-derived amino acids > methionine > salvage pathway
Acer truncatum, MapMan bin assignment (PLAZA 5.0)

Identifier: 4.1.2.2.6.4
Parent bin: Amino acid metabolism > biosynthesis > aspartate family > aspartate-derived amino acids > methionine
Child terms with annotated genes: Amino acid metabolism > biosynthesis > aspartate family > aspartate-derived amino acids > methionine > salvage pathway > methylthioadenosine nucleosidase (MTN) (1); Amino acid metabolism > biosynthesis > aspartate family > aspartate-derived amino acids > methionine > salvage pathway > methylthioribose kinase (MTK) (1); Amino acid metabolism > biosynthesis > aspartate family > aspartate-derived amino acids > methionine > salvage pathway > methylthioribose-1-phosphate isomerase (MTI) (1); Amino acid metabolism > biosynthesis > aspartate family > aspartate-derived amino acids > methionine > salvage pathway > trifunctional methylthioribulose-1-phosphate dehydratase/enolase/phosphatase (DEP) (1); Amino acid metabolism > biosynthesis > aspartate family > aspartate-derived amino acids > methionine > salvage pathway > acireductone dioxygenase (ARD) (5)

Amino acid metabolism > biosynthesis > aspartate family > aspartate-derived amino acids > methionine > salvage pathway > methylthioadenosine nucleosidase (MTN) (1):
Atru.chr5.3210

Amino acid metabolism > biosynthesis > aspartate family > aspartate-derived amino acids > methionine > salvage pathway > methylthioribose kinase (MTK) (1):
Atru.chr5.2510

Amino acid metabolism > biosynthesis > aspartate family > aspartate-derived amino acids > methionine > salvage pathway > methylthioribose-1-phosphate isomerase (MTI) (1):
- Atru.chr7.1725

Amino acid metabolism > biosynthesis > aspartate family > aspartate-derived amino acids > methionine > salvage pathway > trifunctional methylthioribulose-1-phosphate dehydratase/enolase/phosphatase (DEP) (1):
- Atru.chr2.2483

Amino acid metabolism > biosynthesis > aspartate family > aspartate-derived amino acids > methionine > salvage pathway > acireductone dioxygenase (ARD) (5):
- Atru.chr4.2370
- Atru.chr4.2371
- Atru.chr4.2394
- Atru.chr4.2395
- Atru.ctg752_3.3
